L-leucine biosynthesis in Cereibacter azotoformans

Class: Amino-acid biosynthesis. Proteins placed by automatic annotation (unreviewed entries).

Sub-pathway: L-leucine from 3-methyl-2-oxobutanoate
Step 1 of 4: 2-isopropylmalate synthase (EC 2.3.3.13). Genes: leuA (C8J28_102168, A0A2T5KDA3)
  3-methyl-2-oxobutanoate + acetyl-CoA + H2O = (2S)-2-isopropylmalate + CoA + H(+) [RHEA:21524]
Step 2 of 4: 3-isopropylmalate dehydratase (EC 4.2.1.33). Genes: leuC (C8J28_10176, A0A2T5KEA5), leuD (C8J28_10177, A0A2T5KEB3)
  (2R,3S)-3-isopropylmalate = (2S)-2-isopropylmalate [RHEA:32287]
Step 3 of 4: 3-isopropylmalate dehydrogenase (EC 1.1.1.85). Genes: leuB (C8J28_10180, A0A2T5KEG6)
  (2R,3S)-3-isopropylmalate + NAD(+) = 4-methyl-2-oxopentanoate + CO2 + NADH [RHEA:32271]
Step 4 of 4: branched-chain-amino-acid transaminase (EC 2.6.1.42). Genes: ilvE (C8J28_107181, A0A2T5K8L2)
  L-leucine + 2-oxoglutarate = 4-methyl-2-oxopentanoate + L-glutamate [RHEA:18321]
  L-isoleucine + 2-oxoglutarate = (S)-3-methyl-2-oxopentanoate + L-glutamate [RHEA:24801]
  L-valine + 2-oxoglutarate = 3-methyl-2-oxobutanoate + L-glutamate [RHEA:24813]
